Novobiocin biosynthesis - Polynucleobacter paludilacus
KEGG pathway ppal00401
Organism: Polynucleobacter paludilacus (Prokaryotes > Bacteria > Betaproteobacteria > Polynucleobacter)
Genes are placed on KEGG's reference pathway by orthology. The organism may not use every step.
Class: Metabolism > Biosynthesis of other secondary metabolites

Reactions:
- L-Tyrosine <=> 3-(4-Hydroxyphenyl)pyruvate. L-Tyrosine + 2-Oxoglutarate <=> 3-(4-Hydroxyphenyl)pyruvate + L-Glutamate (R00734, EC 2.6.1.57, 2.6.1.9). Catalysed by histidinol-phosphate aminotransferase: AOC06_06580, AOC06_00575; aromatic-amino-acid transaminase: AOC06_02800.
- Prephenate => 3-(4-Hydroxyphenyl)pyruvate. Prephenate + NAD+ <=> 3-(4-Hydroxyphenyl)pyruvate + CO2 + NADH + H+ (R01728, EC 1.3.1.12). Catalysed by prephenate dehydrogenase: AOC06_06575.
